One carbon pool by folate - Pseudarthrobacter sulfonivorans
KEGG pathway psul00670
Organism: Pseudarthrobacter sulfonivorans (Prokaryotes > Bacteria > Actinomycetota > Pseudarthrobacter)
Projected from a reference pathway through KEGG orthologs, so not all of it need apply to this organism.
Class: Metabolism > Metabolism of cofactors and vitamins

C1-unit interconversion, prokaryotes (module M00140, complete in this genome)
1) Tetrahydrofolate <=> 5,10-Methylenetetrahydrofolate. 5,10-Methylenetetrahydrofolate + Glycine + H2O <=> Tetrahydrofolate + L-Serine (R00945, EC 2.1.2.1). Catalysed by glycine hydroxymethyltransferase: AU252_15240, AU252_09420, AU252_04525.
2) 5,10-Methylenetetrahydrofolate <=> 5,10-Methenyltetrahydrofolate. 5,10-Methylenetetrahydrofolate + NADP+ <=> 5,10-Methenyltetrahydrofolate + NADPH (R01220, EC 1.5.1.5). Catalysed by methylenetetrahydrofolate dehydrogenase (NADP+) / methenyltetrahydrofolate cyclohydrolase: AU252_09445, AU252_04520.
3) 5,10-Methenyltetrahydrofolate <=> 10-Formyltetrahydrofolate. 5,10-Methenyltetrahydrofolate + H2O <=> 10-Formyltetrahydrofolate + H+ (R01655, EC 3.5.4.9). Catalysed by methylenetetrahydrofolate dehydrogenase (NADP+) / methenyltetrahydrofolate cyclohydrolase: AU252_09445, AU252_04520; methenyltetrahydrofolate cyclohydrolase: AU252_09440.
4) 10-Formyltetrahydrofolate <=> Tetrahydrofolate. Tetrahydrofolate + Formate + ATP <=> ADP + Orthophosphate + 10-Formyltetrahydrofolate (R00943, EC 6.3.4.3). Catalysed by formate--tetrahydrofolate ligase: AU252_17245.

Further reactions
* Tetrahydrofolate <=> 5,10-Methylenetetrahydrofolate. [Protein]-S8-aminomethyldihydrolipoyllysine + Tetrahydrofolate <=> Dihydrolipoylprotein + 5,10-Methylenetetrahydrofolate + Ammonia (R04125, EC 2.1.2.10). Catalysed by glycine cleavage system T protein (aminomethyltransferase): AU252_15230.
* 5,10-Methylenetetrahydrofolate <=> Dihydrofolate. dUMP + 5,10-Methylenetetrahydrofolate <=> Dihydrofolate + dTMP (R02101, EC 2.1.1.45). Catalysed by thymidylate synthase: AU252_16615.
* Dihydrofolate <=> Tetrahydrofolate. Tetrahydrofolate + NAD+ <=> Dihydrofolate + NADH + H+ (R00936, EC 1.5.1.3). Catalysed by dihydrofolate reductase: AU252_16610.
* Dihydrofolate <=> Tetrahydrofolate. Tetrahydrofolate + NADP+ <=> Dihydrofolate + NADPH + H+ (R00939, EC 1.5.1.3). Catalysed by dihydrofolate reductase: AU252_16610.
* 5,10-Methylenetetrahydrofolate => 5-Methyltetrahydrofolate. 5-Methyltetrahydrofolate + NAD+ <=> 5,10-Methylenetetrahydrofolate + NADH + H+ (R07168, EC 1.5.1.54). Catalysed by methylenetetrahydrofolate reductase (NADH): AU252_20195, AU252_09455.
* 5,10-Methenyltetrahydrofolate => Folinic acid. Folinic acid <=> 5,10-Methenyltetrahydrofolate + H2O (R02300, EC 2.1.2.10). Catalysed by glycine cleavage system T protein (aminomethyltransferase): AU252_15230.
* Folinic acid => 5,10-Methenyltetrahydrofolate. ATP + Folinic acid + H+ <=> ADP + Orthophosphate + 5,10-Methenyltetrahydrofolate (R02301, EC 6.3.3.2). Catalysed by 5-formyltetrahydrofolate cyclo-ligase: AU252_17485.
* 5,10-Methenyltetrahydrofolate => Tetrahydrofolate. 5'-Phosphoribosylglycinamide + 5,10-Methenyltetrahydrofolate + H2O <=> 5'-Phosphoribosyl-N-formylglycinamide + Tetrahydrofolate (R04326, EC 2.1.2.2). Catalysed by phosphoribosylglycinamide formyltransferase 1: AU252_04665.
* 10-Formyltetrahydrofolate => Tetrahydrofolate. 10-Formyltetrahydrofolate + H2O <=> Formate + Tetrahydrofolate (R00944, EC 3.5.1.10). Catalysed by formyltetrahydrofolate deformylase: AU252_15265, purU (AU252_09430), purU (AU252_04530).
* 10-Formyltetrahydrofolate => Tetrahydrofolate. L-Methionyl-tRNA + 10-Formyltetrahydrofolate <=> Tetrahydrofolate + N-Formylmethionyl-tRNA (R03940, EC 2.1.2.9). Catalysed by methionyl-tRNA formyltransferase: AU252_02015.
* 10-Formyltetrahydrofolate <=> Tetrahydrofolate. 10-Formyltetrahydrofolate + 5'-Phosphoribosylglycinamide <=> Tetrahydrofolate + 5'-Phosphoribosyl-N-formylglycinamide (R04325, EC 2.1.2.2). Catalysed by phosphoribosylglycinamide formyltransferase 1: AU252_04665.
* 10-Formyltetrahydrofolate <=> Tetrahydrofolate. 10-Formyltetrahydrofolate + 1-(5'-Phosphoribosyl)-5-amino-4-imidazolecarboxamide <=> Tetrahydrofolate + 1-(5'-Phosphoribosyl)-5-formamido-4-imidazolecarboxamide (R04560, EC 2.1.2.3). Catalysed by phosphoribosylaminoimidazolecarboxamide formyltransferase / IMP cyclohydrolase: purH (AU252_04655).
* Folate => Tetrahydrofolate. Tetrahydrofolate + 2 NAD+ <=> Folate + 2 NADH + 2 H+ (R00937, EC 1.5.1.3). Catalysed by dihydrofolate reductase: AU252_16610.
* Folate => Tetrahydrofolate. Tetrahydrofolate + 2 NADP+ <=> Folate + 2 NADPH + 2 H+ (R00940, EC 1.5.1.3). Catalysed by dihydrofolate reductase: AU252_16610.
* Folate <=> Dihydrofolate. Dihydrofolate + NAD+ <=> Folate + NADH + H+ (R02235, EC 1.5.1.3). Catalysed by dihydrofolate reductase: AU252_16610.
* Folate <=> Dihydrofolate. Dihydrofolate + NADP+ <=> Folate + NADPH + H+ (R02236, EC 1.5.1.3). Catalysed by dihydrofolate reductase: AU252_16610.

Modules complete in this genome
* Tetrahydrofolate biosynthesis, GTP => THF (M00126)
* C1-unit interconversion, prokaryotes (M00140)
* Betaine biosynthesis, choline => betaine (M00555)
* Glycine cleavage system (M00621)
